Protein export - Halorussus vallis
KEGG pathway haxy03060
Organism: Halorussus vallis (Prokaryotes > Archaea > Methanobacteriota > Halorussus)
Derived from the reference map by orthology, which does not show that the pathway is active here.
Class: Genetic Information Processing > Folding, sorting and degradation

The protein export is the active transport of proteins from the cytoplasm to the exterior of the cell, or to the periplasmic compartment in Gram-negative bacteria. The sec dependent pathway is the general protein export system that transports newly synthesized proteins into or across the cell membrane. The translocation channel is formed from a conserved trimeric membrane protein complex, called the Sec61/SecY complex. The twin-arginine translocation (Tat) pathway is another protein transport system that transports folded proteins in bacteria, archaea, and chloroplasts. Many Tat systems comprise three functionally different membrane proteins, TatA, TatB, and TatC, but TatA and TatE seem to have overlapping functions, with TatA having by far the more important role.

## Genes
- secY (NGM07_07090): preprotein translocase subunit SecY [K03076]
- NGM07_08455: preprotein translocase subunit SecD [K03072]
- NGM07_08450: protein translocase subunit SecF [K03074]
- NGM07_11040: signal recognition particle protein Srp54 [K03106; EC 3.6.5.4]
- ftsY (NGM07_11030): signal recognition particle-docking protein FtsY [K03110]
- NGM07_17745: protein translocase SEC61 complex subunit gamma [K07342]
- NGM07_01005: signal recognition particle subunit SRP19/SEC65 family protein [K03105]
- NGM07_11515: TRC40/GET3/ArsA family transport-energizing ATPase [K01551; EC 7.3.2.7, 7.3.-.-]
- NGM07_18405: TRC40/GET3/ArsA family transport-energizing ATPase [K01551; EC 7.3.2.7, 7.3.-.-]
- NGM07_02090: twin-arginine translocase TatA/TatE family subunit [K03116]
- NGM07_19715: twin-arginine translocase TatA/TatE family subunit [K03116]
- NGM07_22205: twin-arginine translocase TatA/TatE family subunit [K03116]
- NGM07_10465: twin-arginine translocase subunit TatC [K03118]
- NGM07_10470: twin-arginine translocase subunit TatC [K03118]
- NGM07_11990: S26 family signal peptidase [K13280; EC 3.4.21.89]
